Sterol Biosynthesis in Bdellovibrio exovorus JSS
Subsystem of EMBL GEMs Bdellovibrio exovorus JSS, a genome-scale metabolic model of Bdellovibrio exovorus JSS. It holds 3 reactions and 2 genes.
The model file names no subsystems; reactions are grouped by the subsystem or pathway that their identifiers have in BiGG, VMH, KEGG or MetaCyc, so a group may be only a fragment of its pathway.

1. Mevalonate kinase  atp (MEVK1), EC 2.7.1.36
   ATP + R Mevalonate => ADP + H+ + R 5 Phosphomevalonate  (cytosol)
   Genes: WP_015469529.1

2. Phosphomevalonate kinase (PMEVK), EC 2.7.4.2
   ATP + R 5 Phosphomevalonate => ADP + R 5 Diphosphomevalonate  (cytosol)

3. Diphosphomevalonate decarboxylase (DPMVD), EC 4.1.1.33
   ATP + R 5 Diphosphomevalonate => ADP + CO2 + Isopentenyl diphosphate + Phosphate  (cytosol)
   Genes: WP_015470204.1

Genes: WP_015470204.1, WP_015469529.1